Organism: Schrenkiella parvula
Source: MapMan bin assignment (PLAZA 5.0)

Genes assigned to this bin (2):
- Sp3g33820
- Sp7g26440

MapMan bin: Protein homeostasis > ubiquitin-proteasome system > 26S proteasome > 19S regulatory particle > non-ATPase components > regulatory component RPN1
Identifier: 19.2.5.2.2.1
Parent bin: Protein homeostasis > ubiquitin-proteasome system > 26S proteasome > 19S regulatory particle > non-ATPase components
